neolinustatin bioactivation in Paragemmobacter aquarius
Subsystem of Gemmobacter-aquarius (paromita98/RECONSTRUCTION-OF-GENOME-SCALE-METABOLIC-MODEL), a genome-scale metabolic model of Paragemmobacter aquarius. It holds 15 reactions and 1 gene.

reaction | equation | compartment | EC | gene rule | PMID
cellobiose glucohydrolase | H2O + CELB => 2 beta-D-Glucose | cytosol | 3.2.1.21 | NZ_CP028918_1_1676882_1675578 | -
cellobiose glucohydrolase | H2O + CELB => 2 D-Glucose | cytosol | 3.2.1.21 | NZ_CP028918_1_1676882_1675578 | -
beta-glucosidase (methyl-alpha-D-glucoside) | H2O + alpha-Methyl-D-glucoside <=> D-Glucose + Methanol | cytosol | 3.2.1.21 | NZ_CP028918_1_1676882_1675578 | -
beta-glucosidase | H2O + beta-Methylglucoside <=> D-Glucose + Methanol | cytosol | 3.2.1.21 | NZ_CP028918_1_1676882_1675578 | -
beta-D-Glucosyl-2-coumarinate glucohydrolase | H2O + beta-D-Glucosyl-2-coumarinate => D-Glucose + 2-Coumarinate | cytosol | 3.2.1.21 | NZ_CP028918_1_1676882_1675578 | -
D-Glucoside glucohydrolase | H2O + D-Glucoside => D-Glucose + ROH | cytosol | 3.2.1.21 | NZ_CP028918_1_1676882_1675578 | -
Cyanoglycoside glucohydrolase | H2O + Cyanoglycoside => D-Glucose + Cyanohydrin | cytosol | 3.2.1.21 | NZ_CP028918_1_1676882_1675578 | -
cellobiose glucohydrolase | H2O + beta-Cellobiose => 2 beta-D-Glucose | cytosol | 3.2.1.21 | NZ_CP028918_1_1676882_1675578 | -
cellobiose glucohydrolase | H2O + alpha-Cellobiose => 2 ALPHA-D-GLUCOSE | cytosol | 3.2.1.21 | NZ_CP028918_1_1676882_1675578 | -
Cyanoglycoside glucohydrolase | H2O + Cyanoglycoside => beta-D-Glucose + Cyanohydrin | cytosol | 3.2.1.21 | NZ_CP028918_1_1676882_1675578 | -
Cyanoglycoside glucohydrolase | H2O + Cyanoglycoside => Cyanohydrin + ALPHA-D-GLUCOSE | cytosol | 3.2.1.21 | NZ_CP028918_1_1676882_1675578 | -
beta-D-Glucosyl-2-coumarinate glucohydrolase | H2O + beta-D-Glucosyl-2-coumarinate => beta-D-Glucose + 2-Coumarinate | cytosol | 3.2.1.21 | NZ_CP028918_1_1676882_1675578 | -
beta-D-Glucosyl-2-coumarinate glucohydrolase | H2O + beta-D-Glucosyl-2-coumarinate => 2-Coumarinate + ALPHA-D-GLUCOSE | cytosol | 3.2.1.21 | NZ_CP028918_1_1676882_1675578 | -
1,4-beta-D-Glucan glucohydrolase | H2O + Cellulose => beta-D-Glucose | cytosol | 3.2.1.21 | NZ_CP028918_1_1676882_1675578 | -
Extracellular cellulose degradation | 499 H2O + Cellulose-e0 => 500 D-Glucose | extracellular space | 3.2.1.21 | NZ_CP028918_1_1676882_1675578 | -